L-tryptophan biosynthesis in Microbacterium marinum

Class: Amino-acid biosynthesis. Proteins placed by automatic annotation (unreviewed entries).

Sub-pathway: L-tryptophan from chorismate
Step 2 of 5: anthranilate phosphoribosyltransferase (EC 2.4.2.18). Genes: trpD (BKA24_002294, A0A7W7BRM5)
  N-(5-phospho-beta-D-ribosyl)anthranilate + diphosphate = 5-phospho-alpha-D-ribose 1-diphosphate + anthranilate [RHEA:11768]
Step 4 of 5: indole-3-glycerol-phosphate synthase (EC 4.1.1.48). Genes: BKA24_002001 (A0A7W7BR48)
  1-(2-carboxyphenylamino)-1-deoxy-D-ribulose 5-phosphate + H(+) = (1S,2R)-1-C-(indol-3-yl)glycerol 3-phosphate + CO2 + H2O [RHEA:23476]
Step 5 of 5: tryptophan synthase (EC 4.2.1.20). Genes: trpA (BKA24_001999, A0A7W7BR35), trpB (BKA24_002000, A0A7W7BSV5)
  (1S,2R)-1-C-(indol-3-yl)glycerol 3-phosphate + L-serine = D-glyceraldehyde 3-phosphate + L-tryptophan + H2O [RHEA:10532]
